A KEGG organism pathway
Organism: Anaeromyxobacter dehalogenans 2CP-1 (Prokaryotes > Bacteria > Myxococcota > Anaeromyxobacter)
Projected from a reference pathway through KEGG orthologs, so not all of it need apply to this organism.

Reactions:
  di-trans,poly-cis-Undecaprenyl diphosphate => di-trans,poly-cis-Undecaprenyl phosphate. di-trans,poly-cis-Undecaprenyl diphosphate + H2O <=> di-trans,poly-cis-Undecaprenyl phosphate + Orthophosphate (R05627, EC 3.6.1.27). Catalysed by undecaprenyl-diphosphatase: A2cp1_0175.

Name of this pathway: Teichoic acid biosynthesis - Anaeromyxobacter dehalogenans 2CP-1
KEGG pathway acp00552
Class: Metabolism > Glycan biosynthesis and metabolism
